Acetoin degradation in Micromonospora pattaloongensis

Class: Ketone degradation. Proteins placed by automatic annotation (unreviewed entries).

Other members. Genes: SAMN05444365_102389 (A0A1H3K6Z0)
